Beta-carotene biosynthesis in Coniosporium apollinis CBS 100218

Class: Carotenoid biosynthesis. Proteins placed by automatic annotation (unreviewed entries).

Member: lycopene beta-cyclase (EC 5.5.1.19); 15-cis-phytoene synthase (EC 2.5.1.32). Genes: W97_05648 (R7YWD8)
  gamma-carotene = all-trans-beta-carotene [RHEA:32239]
  all-trans-lycopene = gamma-carotene [RHEA:32219]
  2 (2E,6E,10E)-geranylgeranyl diphosphate = 15-cis-phytoene + 2 diphosphate [RHEA:34475]
